Pathway: Biosynthesis of unsaturated fatty acids - Franconibacter pulveris
KEGG pathway fpul01040
Organism: Franconibacter pulveris (Prokaryotes > Bacteria > Enterobacteria > Franconibacter)
Projected from a reference pathway through KEGG orthologs, so not all of it need apply to this organism.
Class: Metabolism > Lipid metabolism

## Reactions
  Palmitoyl-CoA => Hexadecanoic acid. Palmitoyl-CoA + H2O <=> CoA + Hexadecanoic acid (R01274, EC 3.1.2.2, 3.1.2.20, 3.1.2.-). Catalysed by acyl-CoA thioesterase I: tesA (ACBV55_05515); acyl-CoA thioesterase II: tesB (ACBV55_05190); acyl-CoA thioesterase: yciA (ACBV55_09870).
